Complex: Predicted complex NCW2-YNL050C
Organism: Saccharomyces cerevisiae S288C
Complex Portal accession: CPX-27574

Components:
YNL050C (Uncharacterized protein YNL050C, UniProt P53952)
NCW2 (Cell wall biogenesis protein NCW2, UniProt Q05777)

Evidence: machine learning method evidence used in automatic assertion (ECO:0008004)